Arginine and proline metabolism in Eremothecium sinecaudum
Subsystem of ecModel_batch_curated (Yeast-Species-GEMs, ec_Eremothecium_sinecaudum_GEM), a genome-scale metabolic model of Eremothecium sinecaudum. It holds 38 reactions and 15 genes.

- acetaldehyde + H2O + NAD -> acetate + 2 H+ + NADH in the mitochondrion. aldehyde dehydrogenase (acetylaldehyde, NAD) (EC 1.2.1.5), encoded by ALD4 [YOR374W].
- acetaldehyde + H2O + NADP(+) -> acetate + 2 H+ + NADPH in the mitochondrion. aldehyde dehydrogenase (acetylaldehyde, NADP) (EC 1.2.1.5), encoded by ALD5 [A0A0X8HR92_9SACH] or ALD4 [YOR374W].
- H2O + indol-3-ylacetaldehyde + NAD -> 2 H+ + indole-3-acetate + NADH in the mitochondrion. aldehyde dehydrogenase (indole-3-acetaldehyde, NAD) (EC 1.2.1.5), encoded by ALD4 [YOR374W].
- H2O + indol-3-ylacetaldehyde + NADP(+) -> 2 H+ + indole-3-acetate + NADPH in the mitochondrion. aldehyde dehydrogenase (indole-3-acetaldehyde, NADP) (EC 1.2.1.5), encoded by ALD5 [A0A0X8HR92_9SACH] or ALD4 [YOR374W].
- 4-aminobutanal + H2O + NAD -> gamma-aminobutyrate + 2 H+ + NADH in the mitochondrion. Aminobutyraldehyde dehydrogenase (EC 1.2.1.5), encoded by ALD4 [YOR374W].
- H2O + N(1)-acetylspermine + oxygen -> 3-aminopropanal + hydrogen peroxide + N(1)-acetylspermidine in the cytoplasm. poylamine oxidase (EC 1.5.3.17), encoded by FMS1 [A0A109UW54_9SACH].
- H2O + N(1)-acetylspermidine + oxygen -> 3-aminopropanal + hydrogen peroxide + N-acetylputrescine in the cytoplasm. polyamine oxidase (EC 1.5.3.17), encoded by FMS1 [A0A109UW54_9SACH].
- H2O + oxygen + spermine -> 3-aminopropanal + hydrogen peroxide + spermidine in the cytoplasm. poylamine oxidase (EC 1.5.3.17), encoded by FMS1 [A0A109UW54_9SACH].
- H+ + S-adenosyl-L-methionine + 0.0001634 prot_A0A120K0U5 -> CO2 + S-adenosylmethioninamine in the cytoplasm. adenosylmethionine decarboxylase (No1), encoded by SPE2 [A0A120K0U5_9SACH].
- putrescine + S-adenosylmethioninamine -> 5'-S-methyl-5'-thioadenosine + H+ + spermidine in the cytoplasm. spermidine synthase (EC 2.5.1.16), encoded by SPE3 [A0A109UWB7_9SACH].
- H2O + L-arginine + 0.0010288 prot_A0A109UY09 -> ornithine + urea in the cytoplasm. arginase (No1), encoded by CAR1 [A0A109UY09_9SACH].
- H+ + ornithine -> CO2 + putrescine in the cytoplasm. ornithine decarboxylase (EC 4.1.1.17), encoded by SPE1 [A0A109UYY5_9SACH].
- 2-oxoglutarate + ornithine + 2.8534e-06 prot_A0A109UZW4 -> L-glutamate + L-glutamic 5-semialdehyde in the cytoplasm. ornithine transaminase (No1), encoded by CAR2 [A0A109UZW4_9SACH].
- ATP + L-glutamate -> ADP + L-gamma-glutamyl phosphate in the cytoplasm. glutamate 5-kinase (EC 2.7.2.11), encoded by PRO1 [A0A120K1C1_9SACH].
- H+ + L-gamma-glutamyl phosphate + NADPH -> L-glutamic 5-semialdehyde + NADP(+) + phosphate in the cytoplasm. glutamate-5-semialdehyde dehydrogenase (EC 1.2.1.41), encoded by PRO2 [A0A0X8HTI9_9SACH].
- acetaldehyde + H2O + NADP(+) -> acetate + 2 H+ + NADPH in the cytoplasm. aldehyde dehydrogenase (acetaldehyde, NADP) (EC 1.2.1.4), encoded by ALD6 [YPL061W].
- H2O + indol-3-ylacetaldehyde + NADP(+) -> 2 H+ + indole-3-acetate + NADPH in the cytoplasm. aldehyde dehydrogenase (indole-3-acetaldehyde, NADP) (EC 1.2.1.4), encoded by ALD6 [YPL061W].
- L-glutamate + oxaloacetate -> pmet_r_0216_REV in the cytoplasm. aspartate transaminase (reversible) (arm), encoded by AAT2 [A0A0X8HUJ6_9SACH] or AAT1 [A0A125RDX8_9SACH].
- 4.8393e-07 prot_A0A0X8HUJ6 + pmet_r_0216_REV -> 2-oxoglutarate + L-aspartate in the cytoplasm. aspartate transaminase (reversible) (No1), encoded by AAT2 [A0A0X8HUJ6_9SACH].
- 2-oxoglutarate + L-aspartate -> pmet_r_0216 in the cytoplasm. aspartate transaminase (arm), encoded by AAT2 [A0A0X8HUJ6_9SACH] or AAT1 [A0A125RDX8_9SACH].
- pmet_r_0216 + 8.6266e-07 prot_A0A0X8HUJ6 -> L-glutamate + oxaloacetate in the cytoplasm. aspartate transaminase (No1), encoded by AAT2 [A0A0X8HUJ6_9SACH].
- pmet_r_0216 + 8.6266e-07 prot_A0A125RDX8 -> L-glutamate + oxaloacetate in the cytoplasm. aspartate transaminase (No2), encoded by AAT1 [A0A125RDX8_9SACH].
- 2-oxoglutarate + erythro-4-hydroxy-L-glutamic acid + 8.6266e-07 prot_A0A0X8HUJ6 -> 4-hydroxy-2-oxoglutarate + L-glutamate in the cytoplasm. L-erythro-4-hydroxyglutamate:2-oxoglutarate aminotransferase (No1), encoded by AAT2 [A0A0X8HUJ6_9SACH].
- 4.8393e-07 prot_A0A125RDX8 + pmet_r_0216_REV -> 2-oxoglutarate + L-aspartate in the cytoplasm. aspartate transaminase (reversible) (No2), encoded by AAT1 [A0A125RDX8_9SACH].
- 1-pyrroline-3-hydroxy-5-carboxylic acid + 2 H+ + NADPH + 4.0026e-07 prot_A0A0X8HW33 -> L-proline + NADP(+) in the cytoplasm. L-hydroxyproline reductase (NADP) (No1), encoded by PRO3 [A0A0X8HW33_9SACH].
- 1-pyrroline-5-carboxylate + 2 H+ + NADPH + 4.0026e-07 prot_A0A0X8HW33 -> L-proline + NADP(+) in the cytoplasm. pyrroline-5-carboxylate reductase (No1), encoded by PRO3 [A0A0X8HW33_9SACH].
- L-glutamate + oxaloacetate -> 2-oxoglutarate + L-aspartate in the mitochondrion. aspartate transaminase (EC 2.6.1.1), encoded by AAT1 [A0A125RDX8_9SACH].
- 2-oxoglutarate + erythro-4-hydroxy-L-glutamic acid -> 4-hydroxy-2-oxoglutarate + L-glutamate in the mitochondrion. L-erythro-4-hydroxyglutamate:2-oxoglutarate aminotransferase (EC 2.6.1.1), encoded by AAT1 [A0A125RDX8_9SACH].
- H+ [mitochondrion] + L-glutamate [mitochondrion] + NADH [mitochondrion] + 0.00018519 prot_A0A109UXD0 [cytoplasm] -> 1-pyrroline-5-carboxylate [mitochondrion] + 2 H2O [mitochondrion] + NAD [mitochondrion]. 1-pyrroline-5-carboxylate dehydrogenase (reversible) (No1), encoded by PUT2 [A0A109UXD0_9SACH].
- 1-pyrroline-5-carboxylate [mitochondrion] + 2 H2O [mitochondrion] + NAD [mitochondrion] + 0.00018519 prot_A0A109UXD0 [cytoplasm] -> H+ [mitochondrion] + L-glutamate [mitochondrion] + NADH [mitochondrion]. 1-pyrroline-5-carboxylate dehydrogenase (No1), encoded by PUT2 [A0A109UXD0_9SACH].
- 2-oxoglutarate [peroxisome] + L-aspartate [peroxisome] + 8.6266e-07 prot_A0A0X8HUJ6 [cytoplasm] -> L-glutamate [peroxisome] + oxaloacetate [peroxisome]. aspartate transaminase (No1), encoded by AAT2 [A0A0X8HUJ6_9SACH].
- 3-(4-hydroxyphenyl)pyruvate [peroxisome] + L-glutamate [peroxisome] + 4.1459e-07 prot_A0A0X8HUJ6 [cytoplasm] -> 2-oxoglutarate [peroxisome] + L-tyrosine [peroxisome]. tyrosine transaminase (No1), encoded by AAT2 [A0A0X8HUJ6_9SACH].
- 2-oxoglutarate [peroxisome] + erythro-4-hydroxy-L-glutamic acid [peroxisome] + 8.6266e-07 prot_A0A0X8HUJ6 [cytoplasm] -> 4-hydroxy-2-oxoglutarate [peroxisome] + L-glutamate [peroxisome]. L-erythro-4-hydroxyglutamate:2-oxoglutarate aminotransferase (No1), encoded by AAT2 [A0A0X8HUJ6_9SACH].
- L-glutamate [peroxisome] + oxaloacetate [peroxisome] + 4.8393e-07 prot_A0A0X8HUJ6 [cytoplasm] -> 2-oxoglutarate [peroxisome] + L-aspartate [peroxisome]. aspartate transaminase (reversible) (No1), encoded by AAT2 [A0A0X8HUJ6_9SACH].
- 1-pyrroline-3-hydroxy-5-carboxylic acid [mitochondrion] + 2 H2O [mitochondrion] + NAD [mitochondrion] + 0.00018519 prot_A0A109UXD0 [cytoplasm] -> erythro-4-hydroxy-L-glutamic acid [mitochondrion] + H+ [mitochondrion] + NADH [mitochondrion]. L-1-pyrroline-3-hydroxy-5-carboxylate dehydrogenase (No1), encoded by PUT2 [A0A109UXD0_9SACH].
- erythro-4-hydroxy-L-glutamic acid [mitochondrion] + H+ [mitochondrion] + NADH [mitochondrion] + 0.00018519 prot_A0A109UXD0 [cytoplasm] -> 1-pyrroline-3-hydroxy-5-carboxylic acid [mitochondrion] + 2 H2O [mitochondrion] + NAD [mitochondrion]. L-1-pyrroline-3-hydroxy-5-carboxylate dehydrogenase (reversible) (No1), encoded by PUT2 [A0A109UXD0_9SACH].
- erythro-4-hydroxy-L-glutamic acid [mitochondrion] + 2 H+ [mitochondrion] + NADH [mitochondrion] + 0.00018519 prot_A0A109UXD0 [cytoplasm] -> H2O [mitochondrion] + L-4-hydroxyglutamic semialdehyde [mitochondrion] + NAD [mitochondrion]. L-4-hydroxyglutamate semialdehyde dehydrogenase (reversible) (No1), encoded by PUT2 [A0A109UXD0_9SACH].
- H2O [mitochondrion] + L-4-hydroxyglutamic semialdehyde [mitochondrion] + NAD [mitochondrion] + 0.00018519 prot_A0A109UXD0 [cytoplasm] -> erythro-4-hydroxy-L-glutamic acid [mitochondrion] + 2 H+ [mitochondrion] + NADH [mitochondrion]. L-4-hydroxyglutamate semialdehyde dehydrogenase (No1), encoded by PUT2 [A0A109UXD0_9SACH].